Protein biosynthesis > organelle machinery > plastidial ribosome > large ribosomal subunit proteome > component psRPL11
Populus trichocarpa, MapMan bin assignment (PLAZA 5.0)

Identifier: 17.7.2.1.9
Parent bin: Protein biosynthesis > organelle machinery > plastidial ribosome > large ribosomal subunit proteome

Genes assigned to this bin (2):
- LOC18103455 (50S ribosomal protein L11, chloroplastic)
- LOC7490712 (50S ribosomal protein L11, chloroplastic)
